Dimethylallyl diphosphate biosynthesis in Meridianimarinicoccus roseus

Class: Isoprenoid biosynthesis. Proteins placed by automatic annotation (unreviewed entries).

Sub-pathway: dimethylallyl diphosphate from (2E)-4-hydroxy-3-methylbutenyl diphosphate
Step 1 of 1: 4-hydroxy-3-methylbut-2-enyl diphosphate reductase (EC 1.17.7.4). Genes: ispH (DKT77_04250, A0A2V2LEE4)
  isopentenyl diphosphate + 2 oxidized [2Fe-2S]-[ferredoxin] + H2O = (2E)-4-hydroxy-3-methylbut-2-enyl diphosphate + 2 reduced [2Fe-2S]-[ferredoxin] + 2 H(+) [RHEA:24488]
  dimethylallyl diphosphate + 2 oxidized [2Fe-2S]-[ferredoxin] + H2O = (2E)-4-hydroxy-3-methylbut-2-enyl diphosphate + 2 reduced [2Fe-2S]-[ferredoxin] + 2 H(+) [RHEA:24825]

Sub-pathway: dimethylallyl diphosphate from isopentenyl diphosphate
Step 1 of 1: isopentenyl-diphosphate Delta-isomerase (EC 5.3.3.2). Genes: idi (DKT77_10135, A0A2V2LBN6)
  isopentenyl diphosphate = dimethylallyl diphosphate [RHEA:23284]
